Fatty acid biosynthesis in Hyphomonas johnsonii MHS-2

Class: Lipid metabolism. Proteins placed by automatic annotation (unreviewed entries).

Member: enoyl-[acyl-carrier-protein] reductase (NADH) (EC 1.3.1.9). Genes: HJO_10632 (A0A059FM35)
  a 2,3-saturated acyl-[ACP] + NAD(+) = a (2E)-enoyl-[ACP] + NADH + H(+) [RHEA:10240]
Member: beta-ketoacyl-[acyl-carrier-protein] synthase III (EC 2.3.1.180). Genes: fabH (HJO_01305, A0A059FTH1)
  malonyl-[ACP] + acetyl-CoA + H(+) = 3-oxobutanoyl-[ACP] + CO2 + CoA [RHEA:12080]
Member: 3-hydroxyacyl-[acyl-carrier-protein] dehydratase (EC 4.2.1.59); trans-2-decenoyl-[acyl-carrier-protein] isomerase (EC 5.3.3.14). Genes: fabA (HJO_10637, A0A059FLV1)
  a (3R)-hydroxyacyl-[ACP] = a (2E)-enoyl-[ACP] + H2O [RHEA:13097]
  (3R)-hydroxydecanoyl-[ACP] = (2E)-decenoyl-[ACP] + H2O [RHEA:41860]
  (2E)-decenoyl-[ACP] = (3Z)-decenoyl-[ACP] [RHEA:23568]
Member: 3-oxoacyl-[acyl-carrier-protein] reductase (EC 1.1.1.100). Genes: HJO_01415 (A0A059FTR1)
  a (3R)-hydroxyacyl-[ACP] + NADP(+) = a 3-oxoacyl-[ACP] + NADPH + H(+) [RHEA:17397]
Member: beta-ketoacyl-[acyl-carrier-protein] synthase I (EC 2.3.1.41); beta-ketoacyl-[acyl-carrier-protein] synthase II (EC 2.3.1.179). Genes: HJO_01425 (A0A059FTK7)
  a fatty acyl-[ACP] + malonyl-[ACP] + H(+) = a 3-oxoacyl-[ACP] + holo-[ACP] + CO2 [RHEA:22836]
  (9Z)-hexadecenoyl-[ACP] + malonyl-[ACP] + H(+) = 3-oxo-(11Z)-octadecenoyl-[ACP] + holo-[ACP] + CO2 [RHEA:55040]
Other members. Genes: HJO_01780 (A0A059FTR3), acpP (HJO_01420, A0A059FU67)
